One subsystem of AGORA2 Intestinimonas butyriciproducens ERR1022450, a genome-scale metabolic model of Intestinimonas butyriciproducens ERR1022450, version 2.01: 7 reactions and 12 genes.
Reactions are grouped by the subsystem they have in other AGORA2 strains.

reaction | equation | compartment | EC | gene rule | PMID
Alanine Racemase | L-alanine <=> D-alanine | cytoplasm | 5.1.1.1 | ERR1022450.contigs.RAST.CDS.3821 or ERR1022450.contigs.RAST.CDS.2145 or ERR1022450.contigs.RAST.CDS.3646 | -
D-alanine--D-alanine ligase (EC 6.3.2.4) | 2 D-alanine + ATP => ADP + D-Alanyl-D-alanine + H+ + phosphate | cytoplasm | 6.3.2.4 | - | -
Argininosuccinate Synthase | L-aspartate + ATP + L-citrulline => AMP + N(omega)-(L-Arginino)succinate + H+ + Diphosphate | cytoplasm | 6.3.4.5 | ERR1022450.contigs.RAST.CDS.3833 | -
Argininosuccinate Lyase | N(omega)-(L-Arginino)succinate <=> L-arginine + Fumarate | cytoplasm | 4.3.2.1 | ERR1022450.contigs.RAST.CDS.3832 | -
asparagine synthetase | L-aspartate + ATP + Ammonium => AMP + L-asparagine + H+ + Diphosphate | cytoplasm | 6.3.1.1 | ERR1022450.contigs.RAST.CDS.2938 | -
L-aspartase | L-aspartate => Fumarate + Ammonium | cytoplasm | 4.3.1.1 | ERR1022450.contigs.RAST.CDS.2166 | -
Aspartate Transaminase | 2-Oxoglutarate + L-aspartate <=> L-glutamate + Oxaloacetate | cytoplasm | 2.6.1.1 | ERR1022450.contigs.RAST.CDS.445 or ERR1022450.contigs.RAST.CDS.1896 or ERR1022450.contigs.RAST.CDS.3708 or ERR1022450.contigs.RAST.CDS.2942 or ERR1022450.contigs.RAST.CDS.2976 | -

Subsystem: Alanine and aspartate metabolism